TCA cycle in Candidatus Nitrosarchaeum limnium SFB1

Genome GCA_000204585.1 (Nitrososphaerota); 8 of 16 orthologous groups present.

- GltA, Citrate synthase (COG0372; EC 2.3.3.16): Nlim_0799 (EGG42316.1, 387 aa)
- AcnA, Aconitase A (COG1048; EC 4.2.1.3): Nlim_1859 (EGG41053.1, 754 aa)
- LeuB, Isocitrate dehydrogenase (COG0473; EC 1.1.1.42): Nlim_0758 (EGG42577.1, 337 aa), Nlim_1752 (EGG41460.1, 343 aa)
- SucD, Succinyl-CoA synthetase, alpha subunit (COG0074; EC 6.2.1.5): Nlim_0859 (EGG42213.1, 305 aa)
- SucC, Succinyl-CoA synthetase, beta subunit (COG0045; EC 6.2.1.5): Nlim_0858 (EGG42212.1, 368 aa)
- SdhA, Succinate dehydrogenase, flavoprotein subunit (COG1053; EC 1.3.5.1): Nlim_1209 (EGG41976.1, 570 aa)
- SdhB/FrdB, Succinate dehydrogenase, Fe-S protein subunit (COG0479; EC 1.3.5.1): Nlim_1206 (EGG41973.1, 254 aa)
- Mdh, Malate dehydrogenase (COG0039; EC 1.1.1.37): Nlim_1112 (EGG42097.1, 304 aa), Nlim_1500 (EGG41701.1, 300 aa)
Not found in this genome: AcnB (COG1049), Icd (COG0538), IcdM (COG2838), SucA (COG0567), TtdA (COG1951), FumA (COG1838), FumC (COG0114), AllD (COG2055)
